Peptidoglycan biosynthesis - Haliscomenobacter hydrossis
KEGG pathway hhy00550
Organism: Haliscomenobacter hydrossis (Prokaryotes > Bacteria > Bacteroidota > Haliscomenobacter)
Genes are placed on KEGG's reference pathway by orthology. The organism may not use every step.
Class: Metabolism > Glycan biosynthesis and metabolism

Peptidoglycan is a macromolecule made of long aminosugar strands cross-linked by short peptides. It forms the cell wall in bacteria surrounding the cytoplasmic membrane. The glycan strands are typically comprised of repeating N-acetylglucosamine (GlcNAc) and N-acetylmuramic acid (MurNAc) disaccharides. Each MurNAc is linked to a peptide of three to five amino acid residues. Disaccharide subunits are first assembled on the cytoplasmic side of the bacterial membrane on a polyisoprenoid anchor (lipid I and II). Polymerization of disaccharide subunits by transglycosylases and cross-linking of glycan strands by transpeptidases occur on the other side of the membrane. Bacterial cell wall biosynthesis inhibitors form a major class of antibiotics.

Reactions
- UDP-N-acetyl-alpha-D-glucosamine => UDP-N-acetyl-3-(1-carboxyvinyl)-D-glucosamine. Phosphoenolpyruvate + UDP-N-acetyl-alpha-D-glucosamine <=> UDP-N-acetyl-3-(1-carboxyvinyl)-D-glucosamine + Orthophosphate (R00660, EC 2.5.1.7). Catalysed by UDP-N-acetylglucosamine 1-carboxyvinyltransferase: Halhy_2629.
- UDP-N-acetyl-3-(1-carboxyvinyl)-D-glucosamine => UDP-N-acetylmuramate. UDP-N-acetylmuramate + NAD+ <=> UDP-N-acetyl-3-(1-carboxyvinyl)-D-glucosamine + NADH + H+ (R03191, EC 1.3.1.98). Catalysed by UDP-N-acetylmuramate dehydrogenase: Halhy_5127.
- UDP-N-acetylmuramate => UDP-N-acetylmuramoyl-L-alanine. ATP + UDP-N-acetylmuramate + L-Alanine <=> ADP + Orthophosphate + UDP-N-acetylmuramoyl-L-alanine (R03193, EC 6.3.2.8). Catalysed by UDP-N-acetylmuramate--alanine ligase: Halhy_1152.
- UDP-N-acetylmuramoyl-L-alanine => UDP-N-acetylmuramoyl-L-alanyl-D-glutamate. ATP + UDP-N-acetylmuramoyl-L-alanine + D-Glutamate <=> ADP + Orthophosphate + UDP-N-acetylmuramoyl-L-alanyl-D-glutamate (R02783, EC 6.3.2.9). Catalysed by UDP-N-acetylmuramoylalanine--D-glutamate ligase: Halhy_1155.
- UDP-N-acetylmuramoyl-L-alanyl-gamma-D-glutamyl-L-lysine + D-Alanyl-D-alanine => UDPMurNAc(oyl-L-Ala-D-gamma-Glu-L-Lys-D-Ala-D-Ala). ATP + UDP-N-acetylmuramoyl-L-alanyl-gamma-D-glutamyl-L-lysine + D-Alanyl-D-alanine <=> ADP + Orthophosphate + UDPMurNAc(oyl-L-Ala-D-gamma-Glu-L-Lys-D-Ala-D-Ala) (R04573, EC 6.3.2.10). Catalysed by Alr-MurF fusion protein: Halhy_3970; UDP-N-acetylmuramoyl-tripeptide--D-alanyl-D-alanine ligase: Halhy_4800.
- UDPMurNAc(oyl-L-Ala-D-gamma-Glu-L-Lys-D-Ala-D-Ala) + di-trans,poly-cis-Undecaprenyl phosphate => MurAc(oyl-L-Ala-D-gamma-Glu-L-Lys-D-Ala-D-Ala)-diphospho-undecaprenol. UDPMurNAc(oyl-L-Ala-D-gamma-Glu-L-Lys-D-Ala-D-Ala) + di-trans,poly-cis-Undecaprenyl phosphate <=> UMP + MurAc(oyl-L-Ala-D-gamma-Glu-L-Lys-D-Ala-D-Ala)-diphospho-undecaprenol (R05629, EC 2.7.8.13). Catalysed by phospho-N-acetylmuramoyl-pentapeptide-transferase: Halhy_1156.
- MurAc(oyl-L-Ala-D-gamma-Glu-L-Lys-D-Ala-D-Ala)-diphospho-undecaprenol => Undecaprenyl-diphospho-N-acetylmuramoyl-(N-acetylglucosamine)-L-alanyl-gamma-D-glutamyl-L-lysyl-D-alanyl-D-alanine. MurAc(oyl-L-Ala-D-gamma-Glu-L-Lys-D-Ala-D-Ala)-diphospho-undecaprenol + UDP-N-acetyl-alpha-D-glucosamine <=> Undecaprenyl-diphospho-N-acetylmuramoyl-(N-acetylglucosamine)-L-alanyl-gamma-D-glutamyl-L-lysyl-D-alanyl-D-alanine + UDP (R05662, EC 2.4.1.227). Catalysed by UDP-N-acetylglucosamine--N-acetylmuramyl-(pentapeptide) pyrophosphoryl-undecaprenol N-acetylglucosamine transferase: Halhy_1153.
- UDP-N-acetylmuramoyl-L-alanyl-D-glutamate => UDP-N-acetylmuramoyl-L-alanyl-gamma-D-glutamyl-meso-2,6-diaminopimelate. ATP + UDP-N-acetylmuramoyl-L-alanyl-D-glutamate + meso-2,6-Diaminoheptanedioate <=> ADP + Orthophosphate + UDP-N-acetylmuramoyl-L-alanyl-gamma-D-glutamyl-meso-2,6-diaminopimelate (R02788, EC 6.3.2.13). Catalysed by UDP-N-acetylmuramoyl-L-alanyl-D-glutamate--2,6-diaminopimelate ligase: Halhy_1157.
- UDP-N-acetylmuramoyl-L-alanyl-gamma-D-glutamyl-meso-2,6-diaminopimelate + D-Alanyl-D-alanine => UDP-N-acetylmuramoyl-L-alanyl-D-glutamyl-6-carboxy-L-lysyl-D-alanyl-D-alanine. ATP + UDP-N-acetylmuramoyl-L-alanyl-gamma-D-glutamyl-meso-2,6-diaminopimelate + D-Alanyl-D-alanine <=> ADP + Orthophosphate + UDP-N-acetylmuramoyl-L-alanyl-D-glutamyl-6-carboxy-L-lysyl-D-alanyl-D-alanine (R04617, EC 6.3.2.10). Catalysed by Alr-MurF fusion protein: Halhy_3970; UDP-N-acetylmuramoyl-tripeptide--D-alanyl-D-alanine ligase: Halhy_4800.
- UDP-N-acetylmuramoyl-L-alanyl-D-glutamyl-6-carboxy-L-lysyl-D-alanyl-D-alanine + di-trans,poly-cis-Undecaprenyl phosphate => Undecaprenyl-diphospho-N-acetylmuramoyl-L-alanyl-D-glutamyl-meso-2,6-diaminopimeloyl-D-alanyl-D-alanine. UDP-N-acetylmuramoyl-L-alanyl-D-glutamyl-6-carboxy-L-lysyl-D-alanyl-D-alanine + di-trans,poly-cis-Undecaprenyl phosphate <=> UMP + Undecaprenyl-diphospho-N-acetylmuramoyl-L-alanyl-D-glutamyl-meso-2,6-diaminopimeloyl-D-alanyl-D-alanine (R05630, EC 2.7.8.13). Catalysed by phospho-N-acetylmuramoyl-pentapeptide-transferase: Halhy_1156.
- Undecaprenyl-diphospho-N-acetylmuramoyl-L-alanyl-D-glutamyl-meso-2,6-diaminopimeloyl-D-alanyl-D-alanine => Undecaprenyl-diphospho-N-acetylmuramoyl-(N-acetylglucosamine)-L-alanyl-D-glutamyl-meso-2,6-diaminopimeloyl-D-alanyl-D-alanine. Undecaprenyl-diphospho-N-acetylmuramoyl-L-alanyl-D-glutamyl-meso-2,6-diaminopimeloyl-D-alanyl-D-alanine + UDP-N-acetyl-alpha-D-glucosamine <=> Undecaprenyl-diphospho-N-acetylmuramoyl-(N-acetylglucosamine)-L-alanyl-D-glutamyl-meso-2,6-diaminopimeloyl-D-alanyl-D-alanine + UDP (R05032, EC 2.4.1.227). Catalysed by UDP-N-acetylglucosamine--N-acetylmuramyl-(pentapeptide) pyrophosphoryl-undecaprenol N-acetylglucosamine transferase: Halhy_1153.
- UDP-N-acetyl-3-(1-carboxyvinyl)-D-glucosamine => UDP-N-acetylmuramate. UDP-N-acetylmuramate + NADP+ <=> UDP-N-acetyl-3-(1-carboxyvinyl)-D-glucosamine + NADPH + H+ (R03192, EC 1.3.1.98). Catalysed by UDP-N-acetylmuramate dehydrogenase: Halhy_5127.
- D-Alanine <=> D-Alanyl-D-alanine. ATP + 2 D-Alanine <=> ADP + Orthophosphate + D-Alanyl-D-alanine (R01150, EC 6.3.2.4). Catalysed by D-alanine-D-alanine ligase: Halhy_2716, Halhy_2387.
- trans,trans-Farnesyl diphosphate => di-trans,poly-cis-Undecaprenyl diphosphate. trans,trans-Farnesyl diphosphate + 8 Isopentenyl diphosphate <=> di-trans,poly-cis-Undecaprenyl diphosphate + 8 Diphosphate (R06447, EC 2.5.1.31). Catalysed by undecaprenyl diphosphate synthase: Halhy_2492.
- di-trans,poly-cis-Undecaprenyl diphosphate => di-trans,poly-cis-Undecaprenyl phosphate. di-trans,poly-cis-Undecaprenyl diphosphate + H2O <=> di-trans,poly-cis-Undecaprenyl phosphate + Orthophosphate (R05627, EC 3.6.1.27). Catalysed by undecaprenyl-diphosphatase: Halhy_0930.

Other genes on the map
- Halhy_3619: Peptidoglycan glycosyltransferase [K05366; EC 2.4.99.28, 3.4.16.4]
- Halhy_3041: Peptidoglycan glycosyltransferase [K05366; EC 2.4.99.28, 3.4.16.4]
- Halhy_1726: penicillin-binding protein 1C [K05367; EC 2.4.99.28]
- Halhy_3554: penicillin-binding protein 2 [K05515; EC 3.4.16.4]
- Halhy_1158: Peptidoglycan glycosyltransferase [K03587; EC 3.4.16.4]
- Halhy_2661: peptidase S13 D-Ala-D-Ala carboxypeptidase C [K07259; EC 3.4.16.4, 3.4.21.-]
- Halhy_6459: beta-lactamase [K21469; EC 3.4.16.4]
- Halhy_2660: beta-lactamase [K21469; EC 3.4.16.4]
